RNA polymerase - Caminibacter pacificus
KEGG pathway cpaf03020
Organism: Caminibacter pacificus (Prokaryotes > Bacteria > Campylobacterota > Caminibacter)
Genes are placed on KEGG's reference pathway by orthology. The organism may not use every step.
Class: Genetic Information Processing > Transcription

Genes
- rpoB (C6V80_08310): DNA-directed RNA polymerase subunit beta [K03043; EC 2.7.7.6]
- rpoC (C6V80_08305): DNA-directed RNA polymerase subunit beta' [K03046; EC 2.7.7.6]
- C6V80_08845: DNA-directed RNA polymerase subunit alpha [K03040; EC 2.7.7.6]
- C6V80_02340: DNA-directed RNA polymerase subunit omega [K03060; EC 2.7.7.6]
